Pathway: Taurine and hypotaurine metabolism - Bradyrhizobium canariense
KEGG pathway bcan00430
Organism: Bradyrhizobium canariense (Prokaryotes > Bacteria > Alphaproteobacteria > Bradyrhizobium)
Projected from a reference pathway through KEGG orthologs, so not all of it need apply to this organism.
Class: Metabolism > Metabolism of other amino acids

Phosphate acetyltransferase-acetate kinase pathway, acetyl-CoA => acetate (module M00579, complete in this genome):
1. Acetyl-CoA <=> Acetyl phosphate. Acetyl-CoA + Orthophosphate <=> CoA + Acetyl phosphate (R00230, EC 2.3.1.8). Catalysed by phosphate acetyltransferase: BcanWSM471_19395.
2. Acetyl phosphate <=> Acetate. ATP + Acetate <=> ADP + Acetyl phosphate (R00315, EC 2.7.2.1). Catalysed by acetate kinase: BcanWSM471_11660, BcanWSM471_19400, BcanWSM471_28105.

Further reactions:
* Taurine => 5-L-Glutamyl-taurine. (5-L-Glutamyl)-peptide + Taurine <=> Peptide + 5-L-Glutamyl-taurine (R01687, EC 2.3.2.2). Catalysed by gamma-glutamyltranspeptidase / glutathione hydrolase: ggt (BcanWSM471_00545), ggt (BcanWSM471_01435), BcanWSM471_09325, ggt (BcanWSM471_11070), BcanWSM471_13660.
* L-Alanine <=> Pyruvate. L-Alanine + NAD+ + H2O <=> Pyruvate + Ammonia + NADH + H+ (R00396, EC 1.4.1.1). Catalysed by alanine dehydrogenase: ald (BcanWSM471_08120), ald (BcanWSM471_15220).

Modules complete in this genome:
* Phosphate acetyltransferase-acetate kinase pathway, acetyl-CoA => acetate (M00579)
